A KEGG organism pathway
Organism: Flagellimonas ulvae (Prokaryotes > Bacteria > Bacteroidota > Flagellimonas)
Derived from the reference map by orthology, which does not show that the pathway is active here.
Only part of this genome's gene assignments is listed here.

[Reactions]
5-Phospho-alpha-D-ribose 1-diphosphate + L-Glutamine => 5-Phosphoribosylamine. 5-Phosphoribosylamine + Diphosphate + L-Glutamate <=> L-Glutamine + 5-Phospho-alpha-D-ribose 1-diphosphate + H2O (R01072, EC 2.4.2.14). Catalysed by amidophosphoribosyltransferase: ACOKFD_11525.
5'-Phosphoribosyl-N-formylglycinamide => 2-(Formamido)-N1-(5'-phosphoribosyl)acetamidine. ATP + 5'-Phosphoribosyl-N-formylglycinamide + L-Glutamine + H2O <=> ADP + Orthophosphate + 2-(Formamido)-N1-(5'-phosphoribosyl)acetamidine + L-Glutamate (R04463, EC 6.3.5.3). Catalysed by phosphoribosylformylglycinamidine synthase: purL (ACOKFD_05190).
1-(5'-Phosphoribosyl)-5-amino-4-(N-succinocarboxamide)-imidazole <=> 1-(5'-Phosphoribosyl)-5-amino-4-imidazolecarboxamide. 1-(5'-Phosphoribosyl)-5-amino-4-(N-succinocarboxamide)-imidazole <=> Fumarate + 1-(5'-Phosphoribosyl)-5-amino-4-imidazolecarboxamide (R04559, EC 4.3.2.2). Catalysed by adenylosuccinate lyase: purB (ACOKFD_04890).
1-(5'-Phosphoribosyl)-5-amino-4-imidazolecarboxamide => 1-(5'-Phosphoribosyl)-5-formamido-4-imidazolecarboxamide. 10-Formyltetrahydrofolate + 1-(5'-Phosphoribosyl)-5-amino-4-imidazolecarboxamide <=> Tetrahydrofolate + 1-(5'-Phosphoribosyl)-5-formamido-4-imidazolecarboxamide (R04560, EC 2.1.2.3). Catalysed by phosphoribosylaminoimidazolecarboxamide formyltransferase / IMP cyclohydrolase: purH (ACOKFD_09500).
1-(5'-Phosphoribosyl)-5-formamido-4-imidazolecarboxamide <=> IMP. IMP + H2O <=> 1-(5'-Phosphoribosyl)-5-formamido-4-imidazolecarboxamide (R01127, EC 3.5.4.10). Catalysed by phosphoribosylaminoimidazolecarboxamide formyltransferase / IMP cyclohydrolase: purH.
IMP => Inosine. IMP + H2O <=> Inosine + Orthophosphate (R01126, EC 3.1.3.5). Catalysed by 5'/3'-nucleotidase: surE (ACOKFD_09540).
AMP => Adenosine. AMP + H2O <=> Adenosine + Orthophosphate (R00183, EC 3.1.3.5). Catalysed by 5'/3'-nucleotidase: surE.
N6-(1,2-Dicarboxyethyl)-AMP => AMP. N6-(1,2-Dicarboxyethyl)-AMP <=> Fumarate + AMP (R01083, EC 4.3.2.2). Catalysed by adenylosuccinate lyase: purB.
Xanthosine 5'-phosphate => GMP. ATP + Xanthosine 5'-phosphate + Ammonia <=> AMP + Diphosphate + GMP (R01230, EC 6.3.5.2). Catalysed by GMP synthase (glutamine-hydrolysing): guaA (ACOKFD_00115).
Xanthosine 5'-phosphate => GMP. ATP + Xanthosine 5'-phosphate + L-Glutamine + H2O <=> AMP + Diphosphate + GMP + L-Glutamate (R01231, EC 6.3.5.2). Catalysed by GMP synthase (glutamine-hydrolysing): guaA.
GMP => Guanosine. GMP + H2O <=> Guanosine + Orthophosphate (R01227, EC 3.1.3.5). Catalysed by 5'/3'-nucleotidase: surE.
dAMP <=> Deoxyadenosine. dAMP + H2O <=> Deoxyadenosine + Orthophosphate (R02088, EC 3.1.3.5). Catalysed by 5'/3'-nucleotidase: surE.
Xanthosine 5'-phosphate => Xanthosine. Xanthosine 5'-phosphate + H2O <=> Xanthosine + Orthophosphate (R02719, EC 3.1.3.5). Catalysed by 5'/3'-nucleotidase: surE.
dGMP <=> Deoxyguanosine. dGMP + H2O <=> Deoxyguanosine + Orthophosphate (R01968, EC 3.1.3.5). Catalysed by 5'/3'-nucleotidase: surE.
N6-Succino-2-amino-2'-deoxyadenylate => dZMP. N6-Succino-2-amino-2'-deoxyadenylate <=> dZMP + Fumarate (R12851, EC 4.3.2.2). Catalysed by adenylosuccinate lyase: purB.
3'-AMP => Adenosine. 3'-AMP + H2O <=> Adenosine + Orthophosphate (R01562, EC 3.1.3.6). Catalysed by 5'/3'-nucleotidase: surE.
Guanosine 3'-phosphate => Guanosine. Guanosine 3'-phosphate + H2O <=> Guanosine + Orthophosphate (R02148, EC 3.1.3.6). Catalysed by 5'/3'-nucleotidase: surE.
Sulfate => Adenylyl sulfate. ATP + Sulfate <=> Diphosphate + Adenylyl sulfate (R00529, EC 2.7.7.4). Catalysed by sulfate adenylyltransferase subunit 2: cysD (ACOKFD_17485).

This pathway is Purine metabolism - Flagellimonas ulvae.
KEGG pathway fue00230
Class: Metabolism > Nucleotide metabolism

[Modules complete in this genome]
De novo purine biosynthesis, PRPP + glutamine => IMP (M00048)
